Glycine, serine and threonine metabolism - Klebsiella aerogenes KCTC 2190
KEGG pathway eae00260
Organism: Klebsiella aerogenes KCTC 2190 (Prokaryotes > Bacteria > Enterobacteria > Klebsiella)
Genes are placed on KEGG's reference pathway by orthology. The organism may not use every step.
Class: Metabolism > Amino acid metabolism

[Threonine biosynthesis, aspartate => homoserine => threonine (module M00018, complete in this genome)]
Step 1: L-Aspartate => 4-Phospho-L-aspartate. ATP + L-Aspartate <=> ADP + 4-Phospho-L-aspartate (R00480, EC 2.7.2.4). Catalysed by aspartate kinase: EAE_08340; bifunctional aspartokinase / homoserine dehydrogenase 1: thrA (EAE_10685); bifunctional aspartokinase / homoserine dehydrogenase 2: metL (EAE_07600).
Step 2: 4-Phospho-L-aspartate => L-Aspartate 4-semialdehyde. L-Aspartate 4-semialdehyde + Orthophosphate + NADP+ <=> 4-Phospho-L-aspartate + NADPH + H+ (R02291, EC 1.2.1.11). Catalysed by aspartate-semialdehyde dehydrogenase: EAE_05400.
Step 3: L-Aspartate 4-semialdehyde <=> L-Homoserine. L-Homoserine + NAD+ <=> L-Aspartate 4-semialdehyde + NADH + H+ (R01773, EC 1.1.1.3). Catalysed by bifunctional aspartokinase / homoserine dehydrogenase 1: thrA; bifunctional aspartokinase / homoserine dehydrogenase 2: metL. Alternatively: L-Homoserine + NADP+ <=> L-Aspartate 4-semialdehyde + NADPH + H+ (R01775, EC 1.1.1.3). Catalysed by bifunctional aspartokinase / homoserine dehydrogenase 1: thrA; bifunctional aspartokinase / homoserine dehydrogenase 2: metL.
Step 4: L-Homoserine => O-Phospho-L-homoserine. ATP + L-Homoserine <=> ADP + O-Phospho-L-homoserine (R01771, EC 2.7.1.39). Catalysed by homoserine kinase: EAE_10690.
Step 5: O-Phospho-L-homoserine => L-Threonine. O-Phospho-L-homoserine + H2O <=> L-Threonine + Orthophosphate (R01466, EC 4.2.3.1). Catalysed by threonine synthase: EAE_10695.

[Serine biosynthesis, glycerate-3P => serine (module M00020, complete in this genome)]
Step 1: 3-Phospho-D-glycerate <=> 3-Phosphonooxypyruvate. 3-Phospho-D-glycerate + NAD+ <=> 3-Phosphonooxypyruvate + NADH + H+ (R01513, EC 1.1.1.95). Catalysed by D-3-phosphoglycerate dehydrogenase / 2-oxoglutarate reductase: EAE_02930, EAE_15695.
Step 2: 3-Phosphonooxypyruvate <=> O-Phospho-L-serine. O-Phospho-L-serine + 2-Oxoglutarate <=> 3-Phosphonooxypyruvate + L-Glutamate (R04173, EC 2.6.1.52). Catalysed by phosphoserine aminotransferase: EAE_15140.
Step 3: O-Phospho-L-serine => L-Serine. O-Phospho-L-serine + H2O <=> L-Serine + Orthophosphate (R00582, EC 3.1.3.3). Catalysed by phosphoserine phosphatase: serB (EAE_10610).

[Betaine biosynthesis, choline => betaine (module M00555, complete in this genome)]
Step 1: Choline => Betaine aldehyde. Choline + Acceptor <=> Betaine aldehyde + Reduced acceptor (R01025, EC 1.1.99.1). Catalysed by choline dehydrogenase: EAE_13515.
Step 2: Betaine aldehyde => Betaine. Betaine aldehyde + NAD+ + H2O <=> Betaine + NADH + 2 H+ (R02565, EC 1.2.1.8). Catalysed by betaine-aldehyde dehydrogenase: EAE_13520. Alternatively: Betaine aldehyde + NADP+ + H2O <=> Betaine + NADPH + 2 H+ (R02566, EC 1.2.1.8). Catalysed by betaine-aldehyde dehydrogenase: EAE_13520.

[Glycine cleavage system (module M00621, complete in this genome)]
Step 1: Glycine + Lipoylprotein <=> [Protein]-S8-aminomethyldihydrolipoyllysine + CO2 (R03425, EC 1.4.4.2). Catalysed by glycine cleavage system P protein (glycine dehydrogenase): EAE_02885.
Step 2: [Protein]-S8-aminomethyldihydrolipoyllysine + Tetrahydrofolate <=> Dihydrolipoylprotein + 5,10-Methylenetetrahydrofolate + Ammonia (R04125, EC 2.1.2.10). Catalysed by glycine cleavage system T protein (aminomethyltransferase): gcvT (EAE_02895).
Step 3: Dihydrolipoylprotein => Lipoylprotein. Dihydrolipoylprotein + NAD+ <=> Lipoylprotein + NADH + H+ (R03815, EC 1.8.1.4). Catalysed by dihydrolipoyl dehydrogenase: EAE_11390.
Step 4: From the substrate of step 2: Glycine + Tetrahydrofolate => Ammonia + 5,10-Methylenetetrahydrofolate. Glycine + Tetrahydrofolate + NAD+ <=> 5,10-Methylenetetrahydrofolate + Ammonia + CO2 + NADH + H+ (R01221, EC 1.4.1.27). Catalysed by glycine cleavage system P protein (glycine dehydrogenase): EAE_02885; dihydrolipoyl dehydrogenase: EAE_11390; glycine cleavage system T protein (aminomethyltransferase): gcvT; glycine cleavage system H protein: EAE_02890.

[Cysteine biosynthesis, homocysteine + serine => cysteine (module M00338, complete in this genome)]
Step 1: L-Serine + L-Homocysteine => L-Cystathionine. L-Serine + L-Homocysteine <=> L-Cystathionine + H2O (R01290, EC 4.2.1.22). Catalysed by cystathionine beta-synthase: EAE_18845.
Step 2: L-Cystathionine <=> L-Cysteine. L-Cystathionine + H2O <=> L-Cysteine + Ammonia + 2-Oxobutanoate (R01001, EC 4.4.1.1). Catalysed by cystathionine gamma-lyase: EAE_18840.

[Further reactions]
  L-Aspartate 4-semialdehyde => L-2,4-Diaminobutanoate. L-Glutamate + L-Aspartate 4-semialdehyde <=> 2-Oxoglutarate + L-2,4-Diaminobutanoate (R06977, EC 2.6.1.76). Catalysed by diaminobutyrate-2-oxoglutarate transaminase: EAE_19520.
  Glycine <=> L-Serine. 5,10-Methylenetetrahydrofolate + Glycine + H2O <=> Tetrahydrofolate + L-Serine (R00945, EC 2.1.2.1). Catalysed by glycine hydroxymethyltransferase: glyA (EAE_00830).
  L-Serine => Pyruvate. L-Serine <=> Pyruvate + Ammonia (R00220, EC 4.3.1.17, 4.3.1.19). Catalysed by L-serine dehydratase: EAE_02040, EAE_22030, EAE_22590; threonine dehydratase: EAE_07730, EAE_22050.
  L-2,4-Diaminobutanoate => 1,3-Diaminopropane. L-2,4-Diaminobutanoate <=> 1,3-Diaminopropane + CO2 (R07650, EC 4.1.1.86). Catalysed by L-2,4-diaminobutyrate decarboxylase: EAE_19525.
  L-Threonine <=> Glycine. L-Threonine <=> Glycine + Acetaldehyde (R00751, EC 4.1.2.48). Catalysed by threonine aldolase: EAE_14975.
  Glycine <=> L-2-Amino-3-oxobutanoic acid. Acetyl-CoA + Glycine <=> CoA + L-2-Amino-3-oxobutanoic acid (R00371, EC 2.3.1.29). Catalysed by glycine C-acetyltransferase: EAE_06300.
  Aminoacetone => Methylglyoxal. Aminoacetone + H2O + Oxygen <=> Methylglyoxal + Ammonia + Hydrogen peroxide (R02529, EC 1.4.3.21). Catalysed by primary-amine oxidase: tynA (EAE_20530).
  Glycine <=> L-Allothreonine. L-Allothreonine <=> Glycine + Acetaldehyde (R06171, EC 4.1.2.48). Catalysed by threonine aldolase: EAE_14975.
  L-Allothreonine => L-2-Amino-3-oxobutanoic acid. L-Allothreonine + NADP+ <=> L-2-Amino-3-oxobutanoic acid + NADPH + H+ (R10851, EC 1.1.1.381). Catalysed by 3-hydroxy acid dehydrogenase / malonic semialdehyde reductase: EAE_18450.
  L-Threonine => 2-Oxobutanoate. L-Threonine <=> 2-Oxobutanoate + Ammonia (R00996, EC 4.3.1.19). Catalysed by threonine dehydratase: EAE_07730, EAE_22050.
  L-Threonine => L-2-Amino-3-oxobutanoic acid. L-Threonine + NAD+ <=> L-2-Amino-3-oxobutanoic acid + NADH + H+ (R01465, EC 1.1.1.103). Catalysed by threonine 3-dehydrogenase: tdh (EAE_06295).
  L-Serine <=> D-Serine (R00589, EC 5.1.1.10). Catalysed by amino-acid racemase: EAE_02210.
  D-Serine <=> Pyruvate. D-Serine <=> Pyruvate + Ammonia (R00221, EC 4.3.1.18). Catalysed by D-serine dehydratase: EAE_06920.
  L-Serine => L-Cysteine. L-Serine + Hydrogen sulfide <=> L-Cysteine + H2O (R00891, EC 4.2.1.22). Catalysed by cystathionine beta-synthase: EAE_18845.
  L-Serine => Phosphatidylserine. CDP-diacylglycerol + L-Serine <=> CMP + Phosphatidylserine (R01800, EC 2.7.8.8). Catalysed by CDP-diacylglycerol---serine O-phosphatidyltransferase: pssA (EAE_01010).
  L-Serine => L-Tryptophan. L-Serine + Indoleglycerol phosphate <=> L-Tryptophan + D-Glyceraldehyde 3-phosphate + H2O (R02722, EC 4.2.1.20). Catalysed by tryptophan synthase alpha chain: trpA (EAE_21435); tryptophan synthase beta chain: EAE_21430.
  D-Glycerate <=> Hydroxypyruvate. D-Glycerate + NAD+ <=> Hydroxypyruvate + NADH + H+ (R01388, EC 1.1.1.81). Catalysed by glyoxylate/hydroxypyruvate/2-ketogluconate reductase: EAE_06060; glyoxylate/hydroxypyruvate reductase: ghrA (EAE_16195).
  D-Glycerate <=> Hydroxypyruvate. D-Glycerate + NADP+ <=> Hydroxypyruvate + NADPH + H+ (R01392, EC 1.1.1.79, 1.1.1.81). Catalysed by glyoxylate/hydroxypyruvate/2-ketogluconate reductase: EAE_06060; glyoxylate/hydroxypyruvate reductase: ghrA.
  D-Glycerate => 2-Phospho-D-glycerate. D-Glycerate + ATP <=> 2-Phospho-D-glycerate + ADP (R08572, EC 2.7.1.165). Catalysed by glycerate 2-kinase: EAE_01980, EAE_04090.
  2-Phospho-D-glycerate <=> 3-Phospho-D-glycerate (R01518, EC 5.4.2.11, 5.4.2.12). Catalysed by 2,3-bisphosphoglycerate-dependent phosphoglycerate mutase: gpmA (EAE_14280); 2,3-bisphosphoglycerate-independent phosphoglycerate mutase: EAE_06270; 2,3-bisphosphoglycerate-dependent phosphoglycerate mutase: EAE_10645.

[Modules complete in this genome]
  Serine biosynthesis, glycerate-3P => serine (M00020)
  Cysteine biosynthesis, homocysteine + serine => cysteine (M00338)
  Threonine biosynthesis, aspartate => homoserine => threonine (M00018)
  Betaine biosynthesis, choline => betaine (M00555)
  Glycine cleavage system (M00621)
